Organism: Mus musculus (translated from human by orthology)

Regulation collected from pathway and interaction resources:
Fam20c (Extracellular serine/threonine protein kinase FAM20C) activates [this gene product] [PhosphoSite, REACH, SIGNOR, Sparser; PMID 18498363, 24808179, 31553664]
Signalling regulators without a cited paper, each inhibits [this gene product]: Furin [Wang]
Srebf2 (Sterol regulatory element-binding protein 2) induces transcription of [this gene product] [ARACNe-GTEx, DoRothEA-A, ENCODE-proximal, ExTRI, NTNU.Curated, SIGNOR, TRRUST, DoRothEA confidence A; PMID 17448444, 17921436, 21123766, 22288532]
Srebf1 (Sterol regulatory element-binding protein 1) induces transcription of [this gene product] [ENCODE-proximal, ExTRI, NTNU.Curated, SIGNOR, TRRUST, DoRothEA confidence D; PMID 16407292, 17921436]
Hinfp (Histone H4 transcription factor) induces transcription of [this gene product] [ExTRI, NTNU.Curated; PMID 22288532]
Hnf4a (Hepatocyte nuclear factor 4-alpha) induces transcription of [this gene product] [PAZAR, SIGNOR, TRRUST, DoRothEA confidence A; PMID 21123766]
Binding partners, no direction known: [this gene product] [DIP, HINT, HPRD; PMID 17804797, 17435765, 17502100, 18250299, 19001363, 19224862, 19443683, 20959675, 22019884, 22081141, 24225950, 24252255, 24440079, 24917546, 28825733, 28894089, 31653597, 33170686, 34547225, 34704436, 12552133, 14622975]

Target: Pcsk9
Identifier: Q80W65
Protein name: Proprotein convertase subtilisin/kexin type 9